Carnitine biosynthesis in Ophiocordyceps australis

Class: Amine and polyamine biosynthesis. Proteins placed by automatic annotation (unreviewed entries).

Member: trimethyllysine dioxygenase (EC 1.14.11.8). Genes: CDD81_1620 (A0A2C5X804)
  N(6),N(6),N(6)-trimethyl-L-lysine + 2-oxoglutarate + O2 = (3S)-3-hydroxy-N(6),N(6),N(6)-trimethyl-L-lysine + succinate + CO2 [RHEA:14181]
